Glycolysis in Adhaeribacter swui

Class: Carbohydrate degradation. Proteins placed by automatic annotation (unreviewed entries).

Sub-pathway: D-glyceraldehyde 3-phosphate and glycerone phosphate from D-glucose
Step 2 of 4: glucose-6-phosphate isomerase (EC 5.3.1.9). Genes: pgi (HUW51_06690, A0A7G7G5J6)
  alpha-D-glucose 6-phosphate = beta-D-fructose 6-phosphate [RHEA:11816]
Step 3 of 4: 6-phosphofructokinase (EC 2.7.1.11). Genes: pfkA (HUW51_12985, A0A7G7G8V6)
  beta-D-fructose 6-phosphate + ATP = beta-D-fructose 1,6-bisphosphate + ADP + H(+) [RHEA:16109]
Step 4 of 4: fructose-bisphosphate aldolase (EC 4.1.2.13). Genes: fbaA (HUW51_03470, A0A7G7G3T9)
  beta-D-fructose 1,6-bisphosphate = D-glyceraldehyde 3-phosphate + dihydroxyacetone phosphate [RHEA:14729]

Sub-pathway: D-glyceraldehyde 3-phosphate from glycerone phosphate
Step 1 of 1: triose-phosphate isomerase (EC 5.3.1.1). Genes: tpiA (HUW51_04505, A0A7G7G4D9)
  D-glyceraldehyde 3-phosphate = dihydroxyacetone phosphate [RHEA:18585]

Sub-pathway: pyruvate from D-glyceraldehyde 3-phosphate
Step 2 of 5: phosphoglycerate kinase (EC 2.7.2.3). Genes: pgk (HUW51_23300, A0A7G7GEA6)
  (2R)-3-phosphoglycerate + ATP = (2R)-3-phospho-glyceroyl phosphate + ADP [RHEA:14801]
Step 3 of 5: phosphoglycerate mutase (2,3-diphosphoglycerate-dependent) (EC 5.4.2.11); phosphoglycerate mutase (2,3-diphosphoglycerate-independent) (EC 5.4.2.12). Genes: gpmI (HUW51_08550, A0A7G7G6J4)
  (2R)-2-phosphoglycerate = (2R)-3-phosphoglycerate [RHEA:15901]
Step 4 of 5: phosphopyruvate hydratase (EC 4.2.1.11). Genes: eno (HUW51_00115, A0A7G7G212), eno (HUW51_03180, A0A7G7G3N8)
  (2R)-2-phosphoglycerate = phosphoenolpyruvate + H2O [RHEA:10164]
Step 5 of 5: pyruvate kinase (EC 2.7.1.40). Genes: pyk (HUW51_23685, A0A7G7GEH7)
  pyruvate + ATP = phosphoenolpyruvate + ADP + H(+) [RHEA:18157]
